A KEGG organism pathway
Organism: Anoplopoma fimbria (sablefish) (Eukaryotes > Animals > Fishes > other Teleostei)
Derived from the reference map by orthology, which does not show that the pathway is active here.

Interactions and regulation (reference wiring, genes placed by orthology)
tlr1 binds tlr18/129093095 [TLR2]/129095397 [TLR2].
tlr18/129093095 [TLR2]/129095397 [TLR2] activates 129090904 [RAC1]/129099081 [RAC1] and the complex of myd88 + tollip + tirap.
129090904 [RAC1]/129099081 [RAC1] activates pik3cb group (pik3cb, pik3cd, pik3r3b, pik3r1, pik3r2, zgc:158659, 129094279 [PIK3CA_B_D], 129115605 [PIK3CA_B_D], 129094609 [PIK3R1_2_3], 129101175 [PIK3R1_2_3], 129112007 [PIK3R1_2_3]).
pik3cb group indirectly activates akt3a group (akt3a, akt3b, akt1, akt2, 129115847 [AKT], 129116975 [AKT]).
akt3a group indirectly activates nfkb1/rela.
nfkb1/rela induces expression of tnfa, 129100909 [IL1B]/129100910 [IL1B]/129115985 [IL1B], il12a group (il12a, il12ba, il12b2, il12bb, 129089316 [IL12A]), cxcl19/129095670 [IL8] and ccl35.1.
myd88 activates fadd and the complex of irak1 + irak4.
fadd activates casp10 group (casp10, 129088904 [CASP8], 129088905 [CASP8], 129088906 [CASP8]).
The complex of irak1 + irak4 activates traf6.
traf6 activates map3k7/129103542 [MAP3K7] and irf5.
map3k7/129103542 [MAP3K7] activates ikbkb, map2k6/129097967 [MAP2K6] and map2k4b/map2k4a/map2k7 by phosphorylation.
ikbkb phosphorylates nfkbiab/129107007 [NFKBIA].
nfkbiab/129107007 [NFKBIA] inhibits nfkb1/rela.
map2k4b/map2k4a/map2k7 phosphorylates mapk9 group (mapk9, mapk8b, mapk8a, mapk10).
mapk9 group phosphorylates fosaa group (fosaa, jun, june, 129107117 [FOS], 129107352 [FOS], 129110677 [JUN]).
fosaa group induces expression of tnfa, 129100909 [IL1B]/129100910 [IL1B]/129115985 [IL1B], il12a group, cxcl19/129095670 [IL8] and ccl35.1.
map2k6/129097967 [MAP2K6] phosphorylates mapk13 group (mapk13, mapk14a, mapk14b, mapk12a, mapk12b, mapk11, zgc:171775).
mapk13 group activates fosaa group.
irf5 induces expression of tnfa, 129100909 [IL1B]/129100910 [IL1B]/129115985 [IL1B], il12a group, cxcl19/129095670 [IL8] and ifnphi1 group (ifnphi1, 129091508 [IFNA], 129091523 [IFNA], 129091525 [IFNA], 129091528 [IFNA], 129091532 [IFNA]).
irf5 is linked to ccl35.1 (relation type not given).
The complex of myd88 + tirap activates traf6.
tab1 binds tab2 and map3k7/129103542 [MAP3K7].
The complex of ikbkb + 129091327 [IKBKA]/129092009 [IKBKA] + ikbkg activates nfkb1.
ripk1l inhibits traf6.
map3k8 inhibits nfkb1.
map3k8 phosphorylates map2k1/map2k2a/map2k2b.
map2k1/map2k2a/map2k2b phosphorylates mapk3/mapk1.
mapk3/mapk1 activates fosaa group.
tlr3 activates ticam1.
ticam1 activates traf3 and the complex of traf6 + ripk1l.
The complex of traf6 + ripk1l activates map3k7/129103542 [MAP3K7].
traf3 activates the complex of tbk1 + ikbke.
The complex of tbk1 + ikbke activates irf7 and irf3 by phosphorylation.
irf7 induces expression of ifnphi1 group.
irf3 induces expression of cd40/129109556 [TNFRSF5], 129091988 [CD86] and 129092492 [CXCL9].
tlr9/tlr7/129104154 [TLR8] binds myd88.
myd88 activates irak1.
irak4 binds traf6.
irak4 activates irak1 by phosphorylation.
irak1 activates irf7 by phosphorylation.
traf6 activates irf7 by phosphorylation.
129091327 [IKBKA]/129092009 [IKBKA] phosphorylates irf7.
ifnphi1 group activates 129104331 [IFNAR2].
129104331 [IFNAR2] activates jak1 and tyk2.
tyk2 activates the complex of irf9 + stat2 + stat1a/129104815 [STAT1].
jak1 activates the complex of irf9 + stat2 + stat1a/129104815 [STAT1].
stat1a/129104815 [STAT1] induces expression of 129092492 [CXCL9].

Genes
pik3cb (129090356): phosphatidylinositol 4,5-bisphosphate 3-kinase catalytic subunit beta isoform [K00922; EC 2.7.1.153]
zgc:158659 (129093032): phosphatidylinositol 4,5-bisphosphate 3-kinase catalytic subunit alpha isoform [K00922; EC 2.7.1.153]
129094279: phosphatidylinositol 4,5-bisphosphate 3-kinase catalytic subunit alpha isoform-like [K00922; EC 2.7.1.153]
pik3cd (129099623): phosphatidylinositol 4,5-bisphosphate 3-kinase catalytic subunit delta isoform [K00922; EC 2.7.1.153]
129115605: phosphatidylinositol 4,5-bisphosphate 3-kinase catalytic subunit alpha isoform [K00922; EC 2.7.1.153]
ctss1 (129097575): cathepsin S, ortholog 1 isoform X1 [K01371; EC 3.4.22.38]
ctsk (129110242): cathepsin K [K01371; EC 3.4.22.38]
fadd (129099702): protein FADD [K02373]
nfkb1 (129089970): nuclear factor NF-kappa-B p105 subunit [K02580]
pik3r3b (129094332): phosphoinositide-3-kinase, regulatory subunit 3b (gamma) [K02649]
129094609: phosphatidylinositol 3-kinase regulatory subunit gamma-like [K02649]
129101175: phosphatidylinositol 3-kinase regulatory subunit alpha-like [K02649]
pik3r1 (129102021): phosphatidylinositol 3-kinase regulatory subunit alpha isoform X1 [K02649]
pik3r2 (129110782): phosphatidylinositol 3-kinase regulatory subunit beta [K02649]
129112007: phosphatidylinositol 3-kinase regulatory subunit gamma-like isoform X1 [K02649]
ripk1l (129115377): receptor-interacting serine/threonine-protein kinase 1 [K02861; EC 2.7.11.1]
tnfa (129097347): tumor necrosis factor a (TNF superfamily, member 2) [K03156]
cd40 (129099789): tumor necrosis factor receptor superfamily member 5 [K03160]
129109556: tumor necrosis factor receptor superfamily member 5 [K03160]
traf3 (129103095): TNF receptor-associated factor 3 [K03174]
traf6 (129101016): TNF receptor-associated factor 6 [K03175; EC 2.3.2.27]
map2k1 (129108367): dual specificity mitogen-activated protein kinase kinase 1 [K04368; EC 2.7.12.2]
map2k2a (129094155): dual specificity mitogen-activated protein kinase kinase 2a [K04369; EC 2.7.12.2]
map2k2b (129112227): dual specificity mitogen-activated protein kinase kinase 2b [K04369; EC 2.7.12.2]
mapk3 (129097938): mitogen-activated protein kinase 3 [K04371; EC 2.7.11.24]
mapk1 (129100791): mitogen-activated protein kinase 1 [K04371; EC 2.7.11.24]
fosaa (129103766): protein c-Fos [K04379]
129107117: protein c-Fos-like [K04379]
129107352: protein c-Fos-like [K04379]
129090904: ras-related C3 botulinum toxin substrate 1-like [K04392]
129099081: ras-related C3 botulinum toxin substrate 1-like [K04392]
129088904: caspase-8-like isoform X1 [K04398; EC 3.4.22.61]
129088905: caspase-8-like [K04398; EC 3.4.22.61]
129088906: caspase-8-like [K04398; EC 3.4.22.61]
casp10 (129104346): caspase-8 isoform X1 [K04398; EC 3.4.22.61]
tab1 (129095614): LOW QUALITY PROTEIN: TGF-beta-activated kinase 1 and MAP3K7-binding protein 1 [K04403]
tab2 (129107031): TGF-beta-activated kinase 1 and MAP3K7-binding protein 2 isoform X1 [K04404]
map3k8 (129110714): mitogen-activated protein kinase kinase kinase 8 [K04415; EC 2.7.11.25]
129103542: mitogen-activated protein kinase kinase kinase 7-like [K04427; EC 2.7.11.25]
map3k7 (129106910): mitogen-activated protein kinase kinase kinase 7 isoform X1 [K04427; EC 2.7.11.25]
map2k4b (129093324): dual specificity mitogen-activated protein kinase kinase 4b isoform X1 [K04430; EC 2.7.12.2]
map2k4a (129098482): dual specificity mitogen-activated protein kinase kinase 4a isoform X1 [K04430; EC 2.7.12.2]
map2k7 (129095918): dual specificity mitogen-activated protein kinase kinase 7 [K04431; EC 2.7.12.2]
map2k6 (129091200): dual specificity mitogen-activated protein kinase kinase 6 [K04433; EC 2.7.12.2]
129097967: dual specificity mitogen-activated protein kinase kinase 6-like [K04433; EC 2.7.12.2]
mapk9 (129089642): mitogen-activated protein kinase 9 isoform X1 [K04440; EC 2.7.11.24]
mapk8b (129091736): LOW QUALITY PROTEIN: mitogen-activated protein kinase 8 [K04440; EC 2.7.11.24]
mapk8a (129092535): mitogen-activated protein kinase 8 isoform X1 [K04440; EC 2.7.11.24]
mapk10 (129102708): mitogen-activated protein kinase 10 isoform X1 [K04440; EC 2.7.11.24]
mapk13 (129099271): mitogen-activated protein kinase 13 [K04441; EC 2.7.11.24]
zgc:171775 (129099334): STKc_p38 domain-containing protein [K04441; EC 2.7.11.24]
mapk14a (129099803): mitogen-activated protein kinase 14A isoform X1 [K04441; EC 2.7.11.24]
mapk14b (129105168): mitogen-activated protein kinase 14B isoform X1 [K04441; EC 2.7.11.24]
mapk12a (129108921): mitogen-activated protein kinase 12 [K04441; EC 2.7.11.24]
mapk12b (129112242): mitogen-activated protein kinase 12b [K04441; EC 2.7.11.24]
mapk11 (129112696): mitogen-activated protein kinase 11 isoform X1 [K04441; EC 2.7.11.24]
jun (129094375): transcription factor AP-1 [K04448]
june (129102849): junE proto-oncogene, AP-1 transcription factor subunit [K04448]
129110677: transcription factor Jun-like [K04448]
akt3a (129091996): RAC-gamma serine/threonine-protein kinase [K04456; EC 2.7.11.1]
akt3b (129096351): RAC-gamma serine/threonine-protein kinase [K04456; EC 2.7.11.1]
akt1 (129103636): RAC-alpha serine/threonine-protein kinase [K04456; EC 2.7.11.1]
akt2 (129105750): RAC-beta serine/threonine-protein kinase [K04456; EC 2.7.11.1]
129115847: RAC-beta serine/threonine-protein kinase-like [K04456; EC 2.7.11.1]
129116975: RAC-beta serine/threonine-protein kinase-like isoform X1 [K04456; EC 2.7.11.1]
129091327: inhibitor of nuclear factor kappa-B kinase subunit alpha-like isoform X1 [K04467; EC 2.7.11.10]
129092009: inhibitor of nuclear factor kappa-B kinase subunit alpha-like isoform X1 [K04467; EC 2.7.11.10]
129100909: interleukin-1 beta-like [K04519]
129100910: interleukin-1 beta-like [K04519]
129115985: interleukin-1 beta-like [K04519]
irf9 (129110560): interferon regulatory factor 9 isoform X1 [K04693]
myd88 (129110486): myeloid differentiation primary response protein MyD88 [K04729]
irak1 (129088922): LOW QUALITY PROTEIN: interleukin-1 receptor-associated kinase 1 [K04730; EC 2.7.11.1]
irak4 (129107767): interleukin-1 receptor-associated kinase 4 isoform X1 [K04733; EC 2.7.11.1]
nfkbiab (129103149): nuclear factor of kappa light polypeptide gene enhancer in B-cells inhibitor, alpha b [K04734]
129107007: NF-kappa-B inhibitor alpha-like [K04734]
rela (129093238): transcription factor p65 isoform X1 [K04735]
129104331: interferon alpha/beta receptor 2-like [K05131]
tlr1 (129090589): toll-like receptor 1 [K05398]
bpifcl (129099833): lipopolysaccharide-binding protein [K05399]
tlr3 (129095929): toll-like receptor 3 [K05401]
tollip (129100658): toll-interacting protein [K05402]
tirap (129095270): toll-interleukin 1 receptor (TIR) domain-containing adaptor protein [K05403]
tlr9 (129099715): toll-like receptor 7 [K05404]
tlr7 (129104153): toll-like receptor 7 [K05404]
129089316: interleukin-12 subunit alpha-like [K05406]
il12a (129096969): interleukin-12 subunit alpha [K05406]
tbk1 (129112705): serine/threonine-protein kinase TBK1 [K05410; EC 2.7.11.10]
irf3 (129091070): interferon regulatory factor 3 [K05411]
129091988: uncharacterized protein LOC129091988 [K05413]
129091508: interferon a3-like [K05414]
129091523: interferon a3-like [K05414]
129091525: interferon a3-like [K05414]
129091528: interferon a3-like [K05414]
129091532: interferon a3-like [K05414]
ifnphi1 (129098191): interferon phi 1 [K05414]
129092492: C-X-C motif chemokine 9 [K05416]
il12ba (129090530): interleukin 12Ba [K05425]
il12b2 (129100825): interleukin-12 subunit beta [K05425]
il12bb (129113850): interleukin-12 subunit beta [K05425]
ticam1 (129088914): TIR domain-containing adapter molecule 1 [K05842]
ikbkb (129101396): inhibitor of nuclear factor kappa-B kinase subunit beta [K07209; EC 2.7.11.10]
ikbkg (129100170): NF-kappa-B essential modulator isoform X1 [K07210]
ikbke (129105674): inhibitor of nuclear factor kappa-B kinase subunit epsilon [K07211; EC 2.7.11.10]
irf5 (129112860): interferon regulatory factor 5 [K09446]
irf7 (129107827): interferon regulatory factor 7 isoform X1 [K09447]
cxcl19 (129093915): interleukin 8 [K10030]
129095670: interleukin 8 [K10030]
129093095: LOW QUALITY PROTEIN: toll-like receptor 2 [K10159]
129095397: toll-like receptor 2 [K10159]
tlr18 (129109086): toll-like receptor 18 [K10159]
129104154: toll-like receptor 8 [K10170]
jak1 (129094115): LOW QUALITY PROTEIN: tyrosine-protein kinase JAK1 [K11217; EC 2.7.10.2]
tyk2 (129097988): non-receptor tyrosine-protein kinase TYK2 isoform X1 [K11219; EC 2.7.10.2]
129104815: signal transducer and activator of transcription 1-alpha/beta-like [K11220]
stat1a (129111532): signal transducer and activator of transcription 1a [K11220]
stat2 (129106335): signal transducer and activator of transcription 2 [K11221]
ccl35.1 (129108574): C-C motif chemokine 4 [K12964]

The pathway described above: Toll-like receptor signaling pathway - Anoplopoma fimbria (sablefish)
KEGG pathway afb04620
Class: Organismal Systems > Immune system
